A KEGG organism pathway
Organism: Candidatus Ecksteinia adelgidicola (Prokaryotes > Bacteria > other Gammaproteobacteria > unclassified Gammaproteobacteria)
Derived from the reference map by orthology, which does not show that the pathway is active here.
Only part of this genome's gene assignments is listed here.

Reactions
- Enzyme N6-(dihydrolipoyl)lysine => Enzyme N6-(lipoyl)lysine. Enzyme N6-(dihydrolipoyl)lysine + NAD+ <=> Enzyme N6-(lipoyl)lysine + NADH + H+ (R07618, EC 1.8.1.4). Catalysed by dihydrolipoyl dehydrogenase: lpdA (F7X37_00477).

Name of this pathway: Lysine degradation - Candidatus Ecksteinia adelgidicola
KEGG pathway eag00310
Class: Metabolism > Amino acid metabolism
